# Protein translocation > peroxisome > importomer translocation system > receptor export system > PEX1-PEX6 membrane anchor component PEX26

Organism: Solanum lycopersicum
Source: MapMan bin assignment (PLAZA 5.0)

Genes assigned to this bin (2):
- LOC101257874 (protein APEM9)
- LOC101257740 (protein APEM9-like)

Identifier: 23.4.1.5.2
Parent bin: Protein translocation > peroxisome > importomer translocation system > receptor export system
